Organism: Chlorocebus sabaeus
Source: Rat Genome Database Pathway Ontology annotations
Evidence codes: ISO sequence orthology

Genes annotated directly (10):
- DLD (dihydrolipoamide dehydrogenase): ISO from SMPDB; ISO PMID:10672230
- DLST (dihydrolipoamide S-succinyltransferase): ISO from SMPDB; ISO PMID:10672230
- OGDH (oxoglutarate dehydrogenase): ISO from SMPDB; ISO PMID:10672230
- SDHA (succinate dehydrogenase complex flavoprotein subunit A): ISO from SMPDB; ISO PMID:16143825
- SDHB (succinate dehydrogenase complex iron sulfur subunit B): ISO from SMPDB; ISO PMID:16143825
- SDHC (succinate dehydrogenase complex subunit C): ISO from SMPDB; ISO PMID:16143825
- SDHD (succinate dehydrogenase complex subunit D): ISO from SMPDB; ISO PMID:16143825
- SUCLA2 (succinate-CoA ligase ADP-forming subunit beta): ISO PMID:17403370
- SUCLG1 (succinate-CoA ligase GDP/ADP-forming subunit alpha): ISO from SMPDB; ISO PMID:17403370
- SUCLG2 (succinate-CoA ligase GDP-forming subunit beta): ISO from SMPDB; ISO PMID:17403370

Genes annotated directly: ISO from SMPDB (12):
ACO2, CS, DLAT, FH, IDH3A, IDH3B, IDH3G, MDH2, MPC1, PC, PDHA1, PDHB

Pathway: citric acid cycle pathway
The series of chemical reactions that are central to all aerobic cells and constitute the citric acid cycle. Also known as the tricarboxylic acid cycle (TCA) or Krebs cycle, it is the center of convergence for all molecular fuels.
Identifier: PW:0000026
Parent terms: is a energy metabolic pathway; part of energy homeostasis pathway
Child terms with annotated genes: altered citric acid cycle pathway (3)
